A KEGG organism pathway
Organism: Acinetobacter tibetensis (Prokaryotes > Bacteria > other Gammaproteobacteria > Acinetobacter)
The steps and any description are KEGG's general ones. This genome's genes are matched to them by orthology.

## Reaction sequence 1
1. Anthranilate => Catechol. Anthranilate + Oxygen + NADH + H+ <=> Catechol + Ammonia + CO2 + NAD+ (R00823, EC 1.14.12.1). Catalysed by anthranilate 1,2-dioxygenase (deaminating, decarboxylating) large subunit: antA (M5E07_06820); anthranilate 1,2-dioxygenase (deaminating, decarboxylating) small subunit: antB (M5E07_06815); anthranilate 1,2-dioxygenase reductase component: antC (M5E07_06810). Alternatively: Anthranilate + Oxygen + NADPH + H+ <=> Catechol + Ammonia + CO2 + NADP+ (R00825, EC 1.14.12.1). Catalysed by anthranilate 1,2-dioxygenase (deaminating, decarboxylating) large subunit: antA; anthranilate 1,2-dioxygenase (deaminating, decarboxylating) small subunit: antB; anthranilate 1,2-dioxygenase reductase component: antC.

## Further reactions
* Benzoyl phosphate => Benzoate. Benzoyl phosphate + H2O <=> Benzoate + Orthophosphate (R01421, EC 3.6.1.7). Catalysed by acylphosphatase: M5E07_06285.
* 4-Hydroxy-3-methoxy-benzaldehyde => Vanillate. 4-Hydroxy-3-methoxy-benzaldehyde + NAD+ + H2O <=> Vanillate + NADH + H+ (R05699, EC 1.2.1.67). Catalysed by vanillin dehydrogenase: M5E07_08215.
* Vanillate => 3,4-Dihydroxybenzoate. Vanillate + Oxygen + NADH + H+ <=> 3,4-Dihydroxybenzoate + NAD+ + H2O + Formaldehyde (R05274, EC 1.14.13.82). Catalysed by vanillate monooxygenase: M5E07_08245; vanillate monooxygenase ferredoxin subunit: M5E07_08240.
* Links Ferulate and Feruloyl-CoA. Ferulate + CoA + ATP <=> Feruloyl-CoA + Products of ATP breakdown (R05744, EC 6.2.1.34). Catalysed by trans-feruloyl-CoA synthase: M5E07_08210.
* Crotonoyl-CoA => (S)-3-Hydroxybutanoyl-CoA. (S)-3-Hydroxybutanoyl-CoA <=> Crotonoyl-CoA + H2O (R03026, EC 4.2.1.17). Catalysed by enoyl-CoA hydratase: M5E07_00910, M5E07_03780.
* Thiobenzamide => Thiobenzamide S-oxide. Thiobenzamide + Oxygen + NADPH + H+ <=> Thiobenzamide S-oxide + NADP+ + H2O (R07836, EC 1.14.13.-). Catalysed by monooxygenase: M5E07_01875.
* Thiobenzamide S-oxide => Thiobenzamide S,S-dioxide. Thiobenzamide S-oxide + NADPH + H+ + Oxygen <=> Thiobenzamide S,S-dioxide + NADP+ + H2O (R07837, EC 1.14.13.-). Catalysed by monooxygenase: M5E07_01875.
* Benzamide => Benzoate. Benzamide + H2O <=> Benzoate + Ammonia (R05590, EC 3.5.1.4). Catalysed by amidase: M5E07_06765, M5E07_07720.

## Other genes on the map
* M5E07_08220: p-hydroxycinnamoyl CoA hydratase/lyase [K18383; EC 4.1.2.61]

This pathway is Aminobenzoate degradation - Acinetobacter tibetensis.
KEGG pathway atz00627
Class: Metabolism > Xenobiotics biodegradation and metabolism

## Modules complete in this genome
* Anthranilate degradation, anthranilate => catechol (M00637)
